A KEGG organism pathway
Organism: Bos indicus (zebu cattle) (Eukaryotes > Animals > Mammals > Artiodactyla)
Genes are placed on KEGG's reference pathway by orthology. The organism may not use every step.

Interactions and regulation (reference wiring, genes placed by orthology)
PEX1 is linked to PEX6 (relation type not given).
PEX6 is linked to PEX26 (relation type not given).
PEX7 is linked to PEX5L/PEX5 (relation type not given).
PEX5L/PEX5 is linked to PEX14 (relation type not given).
PEX13 is linked to PEX14 (relation type not given).

Genes
IDH1 (109570259): isocitrate dehydrogenase [NADP] cytoplasmic [K00031; EC 1.1.1.42]
XDH (109565958): xanthine dehydrogenase/oxidase isoform X1 [K00106; EC 1.17.1.4, 1.17.3.2]
ACOX3 (109560748): peroxisomal acyl-coenzyme A oxidase 3 [K00232; EC 1.3.3.6]
ACOX1 (109573351): LOW QUALITY PROTEIN: peroxisomal acyl-coenzyme A oxidase 1 [K00232; EC 1.3.3.6]
DDO (109563828): LOW QUALITY PROTEIN: D-aspartate oxidase [K00272; EC 1.4.3.1]
DAO (109571467): D-amino-acid oxidase isoform X1 [K00273; EC 1.4.3.3]
PIPOX (109574374): peroxisomal sarcosine oxidase [K00306; EC 1.5.3.1, 1.5.3.7]
PAOX (109553024): peroxisomal N(1)-acetyl-spermine/spermidine oxidase isoform X1 [K00308; EC 1.5.3.13]
PHYH (109567956): phytanoyl-CoA dioxygenase, peroxisomal [K00477; EC 1.14.11.18]
CRAT (109566534): carnitine O-acetyltransferase [K00624; EC 2.3.1.7]
BAAT (109563300): bile acid-CoA:amino acid N-acyltransferase [K00659; EC 2.3.1.65, 3.1.2.27, 3.1.2.2]
AGPS (109566135): alkyldihydroxyacetonephosphate synthase, peroxisomal [K00803; EC 2.5.1.26]
AGXT (109556593): serine--pyruvate aminotransferase [K00830; EC 2.6.1.44, 2.6.1.45, 2.6.1.51]
MVK (109571442): mevalonate kinase [K00869; EC 2.7.1.36]
MLYCD (109572456): malonyl-CoA decarboxylase, mitochondrial [K01578; EC 4.1.1.9]
HMGCL (109573889): hydroxymethylglutaryl-CoA lyase, mitochondrial isoform X1 [K01640; EC 4.1.3.4]
HMGCLL1 (109576535): 3-hydroxymethyl-3-methylglutaryl-CoA lyase, cytoplasmic [K01640; EC 4.1.3.4]
AMACR (109574991): alpha-methylacyl-CoA racemase [K01796; EC 5.1.99.4]
ACSL5 (109553099): long-chain-fatty-acid--CoA ligase 5 isoform X1 [K01897; EC 6.2.1.3]
ACSL1 (109553317): long-chain-fatty-acid--CoA ligase 1 [K01897; EC 6.2.1.3]
ACSL4 (109555206): long-chain-fatty-acid--CoA ligase 4 isoform X1 [K01897; EC 6.2.1.3]
ACSL6 (109561824): long-chain-fatty-acid--CoA ligase 6 isoform X1 [K01897; EC 6.2.1.3]
ACSL3 (109571270): long-chain-fatty-acid--CoA ligase 3 [K01897; EC 6.2.1.3]
NUDT13 (109553713): nucleoside diphosphate-linked moiety X motif 13 isoform X1 [K03426; EC 3.6.1.22]
NUDT12 (109562362): LOW QUALITY PROTEIN: peroxisomal NADH pyrophosphatase NUDT12 [K03426; EC 3.6.1.22]
CAT (109569586): LOW QUALITY PROTEIN: catalase [K03781; EC 1.11.1.6]
SOD2 (109564093): superoxide dismutase [Mn], mitochondrial [K04564; EC 1.15.1.1]
SOD1 (109556178): superoxide dismutase [Cu-Zn] [K04565; EC 1.15.1.1]
ABCD1 (109555294): ATP-binding cassette sub-family D member 1 [K05675; EC 7.6.2.4]
ABCD2 (109559218): ATP-binding cassette sub-family D member 2 [K05676; EC 7.6.2.4]
ABCD3 (109556043): ATP-binding cassette sub-family D member 3 isoform X1 [K05677; EC 7.6.2.4]
ABCD4 (109565346): ATP-binding cassette sub-family D member 4 [K05678; EC 7.6.2.8]
PEX2 (109568591): peroxisome biogenesis factor 2 [K06664; EC 2.3.2.27, 2.3.2.36]
ACAA1 (109576258): 3-ketoacyl-CoA thiolase, peroxisomal [K07513; EC 2.3.1.16]
EHHADH (109557289): peroxisomal bifunctional enzyme [K07514; EC 4.2.1.17, 1.1.1.35, 5.3.3.8]
EPHX2 (109563159): bifunctional epoxide hydrolase 2 [K08726; EC 3.3.2.10, 3.1.3.76]
SLC27A2 (109565139): very long-chain acyl-CoA synthetase [K08746; EC 6.2.1.-, 6.2.1.3]
SCP2 (109556283): non-specific lipid-transfer protein isoform X1 [K08764; EC 2.3.1.176]
ACOX2 (109576197): peroxisomal acyl-coenzyme A oxidase 2 isoform X1 [K10214; EC 1.17.99.3]
DHRS4 (109564788): dehydrogenase/reductase SDR family member 4 [K11147; EC 1.1.-.-]
PRDX5 (109554390): LOW QUALITY PROTEIN: peroxiredoxin-5, mitochondrial [K11187; EC 1.11.1.24]
HAO2 (109555860): hydroxyacid oxidase 2 isoform X1 [K11517; EC 1.1.3.15]
HAO1 (109567180): hydroxyacid oxidase 1 [K11517; EC 1.1.3.15]
ACOT8 (109567496): acyl-coenzyme A thioesterase 8 isoform X1 [K11992; EC 3.1.2.27]
HACL1 (109561790): 2-hydroxyacyl-CoA lyase 1 [K12261; EC 4.1.2.63]
ECH1 (109572552): delta(3,5)-Delta(2,4)-dienoyl-CoA isomerase, mitochondrial isoform X1 [K12663; EC 5.3.3.21]
DECR2 (109578698): peroxisomal 2,4-dienoyl-CoA reductase [K13237; EC 1.3.1.124]
ECI2 (109577244): enoyl-CoA delta isomerase 2, mitochondrial isoform X1 [K13239; EC 5.3.3.8]
NOS2 (109574459): nitric oxide synthase, inducible [K13241; EC 1.14.13.39]
PMVK (109553992): phosphomevalonate kinase isoform X1 [K13273; EC 2.7.4.2]
PRDX1 (109556354): peroxiredoxin-1 [K13279; EC 1.11.1.24]
GSTK1 (109557745): glutathione S-transferase kappa 1 isoform X1 [K13299; EC 2.5.1.18]
PEX16 (109569526): peroxin-16 [K13335]
PEX3 (109564001): peroxin-3 [K13336]
PEX19 (109578647): peroxin-19 [K13337]
PEX1 (109558201): peroxin-1 [K13338; EC 3.6.4.-]
PEX6 (109577222): peroxin-6 [K13339; EC 3.6.4.-]
PEX26 (109559786): peroxin-26 [K13340]
PEX7 (109563981): peroxin-7 [K13341]
PEX5L (109557783): peroxin-5 [K13342]
PEX5 (109558894): peroxin-5 [K13342]
PEX14 (109570559): peroxin-14 [K13343]
PEX13 (109566104): peroxin-13 [K13344]
PEX12 (109574344): peroxisome assembly protein 12 [K13345]
PEX10 (109570472): peroxisome biogenesis factor 10 isoform X1 [K13346; EC 2.3.2.27]
PXMP2 (109571414): peroxisomal membrane protein 2 [K13347]
109558065: protein Mpv17 [K13348]
MPV17L2 (109560820): protein Mpv17 [K13348]
MPV17 (109566286): protein Mpv17 [K13348]
109570880: protein Mpv17 [K13348]
PEX11A (109575501): peroxin-11A [K13351]
PEX11B (109555830): peroxin-11B [K13352]
PEX11G (109561637): peroxin-11C [K13353]
SLC25A17 (109559846): solute carrier family 25 (peroxisomal adenine nucleotide transporter), member 17 [K13354]
109571685: nucleoside diphosphate-linked moiety X motif 19-like [K13355; EC 3.6.1.77]
NUDT19 (109572908): nucleoside diphosphate-linked moiety X motif 19 [K13355; EC 3.6.1.77]
FAR2 (109559560): fatty acyl-CoA reductase 2 [K13356; EC 1.2.1.84]
FAR1 (109569597): fatty acyl-CoA reductase 1 isoform X1 [K13356; EC 1.2.1.84]
NUDT7 (109572845): peroxisomal coenzyme A diphosphatase NUDT7 isoform X1 [K17879; EC 3.6.1.77]

The pathway described above: Peroxisome - Bos indicus (zebu cattle)
KEGG pathway biu04146
Class: Cellular Processes > Transport and catabolism
